Lipopolysaccharide biosynthesis in Arenimonas composti TR7-09 = DSM 18010

Class: Bacterial outer membrane biogenesis. Proteins placed by automatic annotation (unreviewed entries).

Member: 3-deoxy-8-phosphooctulonate synthase (EC 2.5.1.55). Genes: kdsA (P873_06365, A0A091C0Z3)
  D-arabinose 5-phosphate + phosphoenolpyruvate + H2O = 3-deoxy-alpha-D-manno-2-octulosonate-8-phosphate + phosphate [RHEA:14053]
